Glutathione metabolism in Piedraia hortae CBS 480.64

Class: Sulfur metabolism. Proteins placed by automatic annotation (unreviewed entries).

Member: gamma-glutamyltransferase (EC 2.3.2.2); glutathione gamma-glutamate hydrolase (EC 3.4.19.13). Genes: K470DRAFT_280447 (A0A6A7C7H2)
  an N-terminal (5-L-glutamyl)-[peptide] + an alpha-amino acid = 5-L-glutamyl amino acid + an N-terminal L-alpha-aminoacyl-[peptide] [RHEA:23904]
  glutathione + H2O = L-cysteinylglycine + L-glutamate [RHEA:28807]
  an S-substituted glutathione + H2O = an S-substituted L-cysteinylglycine + L-glutamate [RHEA:59468]
Member: glutathione gamma-glutamate hydrolase (EC 3.4.19.13); gamma-glutamyltransferase (EC 2.3.2.2). Genes: K470DRAFT_270115 (A0A6A7C0M1)
  glutathione + H2O = L-cysteinylglycine + L-glutamate [RHEA:28807]
  an N-terminal (5-L-glutamyl)-[peptide] + an alpha-amino acid = 5-L-glutamyl amino acid + an N-terminal L-alpha-aminoacyl-[peptide] [RHEA:23904]
  an S-substituted glutathione + H2O = an S-substituted L-cysteinylglycine + L-glutamate [RHEA:59468]
